Galactose metabolism in Mycobacterium gastri

Class: Carbohydrate metabolism. Proteins placed by automatic annotation (unreviewed entries).

Member: galactokinase (EC 2.7.1.6). Genes: galK (AWC07_08380, A0A1X1VHN6)
  alpha-D-galactose + ATP = alpha-D-galactose 1-phosphate + ADP + H(+) [RHEA:13553]
Member: UDP-glucose--hexose-1-phosphate uridylyltransferase (EC 2.7.7.12). Genes: AWC07_08385 (A0A1X1VH59)
  alpha-D-galactose 1-phosphate + UDP-alpha-D-glucose = alpha-D-glucose 1-phosphate + UDP-alpha-D-galactose [RHEA:13989]
